Pentose phosphate pathway - Stygiolobus azoricus
KEGG pathway sazo00030
Organism: Stygiolobus azoricus (Prokaryotes > Archaea > Thermoproteota > Stygiolobus)
Derived from the reference map by orthology, which does not show that the pathway is active here.
Class: Metabolism > Carbohydrate metabolism

Semi-phosphorylative Entner-Doudoroff pathway, gluconate/galactonate => glycerate-3P (module M00633, complete in this genome)
(1) D-Gluconic acid => 2-Dehydro-3-deoxy-D-gluconate. D-Gluconic acid <=> 2-Dehydro-3-deoxy-D-gluconate + H2O (R01538, EC 4.2.1.140). Catalysed by gluconate/galactonate dehydratase: D1868_08675.
(2) 2-Dehydro-3-deoxy-D-gluconate => 2-Dehydro-3-deoxy-6-phospho-D-gluconate. ATP + 2-Dehydro-3-deoxy-D-gluconate <=> ADP + 2-Dehydro-3-deoxy-6-phospho-D-gluconate (R01541, EC 2.7.1.178). Catalysed by 2-dehydro-3-deoxyglucono/galactono-kinase: D1868_10840.
(3) 2-Dehydro-3-deoxy-6-phospho-D-gluconate <=> D-Glyceraldehyde 3-phosphate + Pyruvate (R05605, EC 4.1.2.55). Catalysed by 2-dehydro-3-deoxy-phosphogluconate/2-dehydro-3-deoxy-6-phosphogalactonate aldolase: D1868_10845.
(4) New starting compound: D-Galactonate => 2-Dehydro-3-deoxy-D-galactonate. D-Galactonate <=> 2-Dehydro-3-deoxy-D-galactonate + H2O (R03033, EC 4.2.1.140). Catalysed by gluconate/galactonate dehydratase: D1868_08675.
(5) 2-Dehydro-3-deoxy-D-galactonate => 2-Dehydro-3-deoxy-6-phospho-D-galactonate. ATP + 2-Dehydro-3-deoxy-D-galactonate <=> ADP + 2-Dehydro-3-deoxy-6-phospho-D-galactonate (R03387, EC 2.7.1.178). Catalysed by 2-dehydro-3-deoxyglucono/galactono-kinase: D1868_10840.
(6) 2-Dehydro-3-deoxy-6-phospho-D-galactonate => D-Glyceraldehyde 3-phosphate. 2-Dehydro-3-deoxy-6-phospho-D-galactonate <=> Pyruvate + D-Glyceraldehyde 3-phosphate (R01064, EC 4.1.2.55). Catalysed by 2-dehydro-3-deoxy-phosphogluconate/2-dehydro-3-deoxy-6-phosphogalactonate aldolase: D1868_10845.
(7) D-Glyceraldehyde 3-phosphate => 3-Phospho-D-glycerate. D-Glyceraldehyde 3-phosphate + NADP+ + H2O <=> 3-Phospho-D-glycerate + NADPH + H+ (R01058, EC 1.2.1.90). Catalysed by glyceraldehyde-3-phosphate dehydrogenase [NAD(P)+]: D1868_10855. Alternatively: D-Glyceraldehyde 3-phosphate + NAD+ + H2O <=> 3-Phospho-D-glycerate + NADH + H+ (R10860, EC 1.2.1.90). Catalysed by glyceraldehyde-3-phosphate dehydrogenase [NAD(P)+]: D1868_10855.

Non-phosphorylative Entner-Doudoroff pathway, gluconate/galactonate => glycerate (module M00309, complete in this genome)
(1) D-Gluconic acid => 2-Dehydro-3-deoxy-D-gluconate. Reaction R01538 (D1868_08675), as in step 1 of module M00633.
(2) 2-Dehydro-3-deoxy-D-gluconate <=> D-Glyceraldehyde + Pyruvate (R08570, EC 4.1.2.55). Catalysed by 2-dehydro-3-deoxy-phosphogluconate/2-dehydro-3-deoxy-6-phosphogalactonate aldolase: D1868_10845.
(3) New starting compound: D-Galactonate => 2-Dehydro-3-deoxy-D-galactonate. Reaction R03033 (D1868_08675), as in step 4 of module M00633.
(4) 2-Dehydro-3-deoxy-D-galactonate => D-Glyceraldehyde + Pyruvate. 2-Dehydro-3-deoxy-D-galactonate <=> Pyruvate + D-Glyceraldehyde (R10616, EC 4.1.2.55). Catalysed by 2-dehydro-3-deoxy-phosphogluconate/2-dehydro-3-deoxy-6-phosphogalactonate aldolase: D1868_10845.
(5) D-Glyceraldehyde => D-Glycerate. D-Glyceraldehyde + H2O + Acceptor <=> D-Glycerate + Reduced acceptor (R10324, EC 1.2.99.8). Catalysed by glyceraldehyde dehydrogenase large subunit: D1868_10800; glyceraldehyde dehydrogenase medium subunit: D1868_10810; glyceraldehyde dehydrogenase small subunit: D1868_10805.

Pentose phosphate pathway, archaea, fructose-6P => ribose-5P (module M00580, complete in this genome)
(1) D-Fructose 6-phosphate <=> D-arabino-Hex-3-ulose 6-phosphate. D-arabino-Hex-3-ulose 6-phosphate <=> D-Fructose 6-phosphate (R05339, EC 5.3.1.27). Catalysed by 6-phospho-3-hexuloisomerase: hxlB (D1868_01610).
(2) D-arabino-Hex-3-ulose 6-phosphate <=> D-Ribulose 5-phosphate. D-Ribulose 5-phosphate + Formaldehyde <=> D-arabino-Hex-3-ulose 6-phosphate (R05338, EC 4.1.2.43). Catalysed by 3-hexulose-6-phosphate synthase: D1868_00970.
(3) D-Ribulose 5-phosphate <=> D-Ribose 5-phosphate. D-Ribose 5-phosphate <=> D-Ribulose 5-phosphate (R01056, EC 5.3.1.6). Catalysed by ribose 5-phosphate isomerase A: rpiA (D1868_04820).

Pentose phosphate pathway, non-oxidative phase, fructose-6P => ribose-5P (module M00007, partly present)
(1) D-Fructose 6-phosphate + D-Glyceraldehyde 3-phosphate <=> D-Erythrose 4-phosphate + D-Xylulose 5-phosphate (R01067, EC 2.2.1.1). Catalysed by transketolase: D1868_08210, D1868_08215.
(2) D-Erythrose 4-phosphate + D-Fructose 6-phosphate <=> Sedoheptulose 7-phosphate + D-Glyceraldehyde 3-phosphate. Reaction R08575. No gene is listed for this step.
(3) Sedoheptulose 7-phosphate + D-Glyceraldehyde 3-phosphate <=> D-Ribose 5-phosphate + D-Xylulose 5-phosphate (R01641, EC 2.2.1.1). Catalysed by transketolase: D1868_08210, D1868_08215.
(4) D-Xylulose 5-phosphate <=> D-Ribulose 5-phosphate. Reaction R01529. No gene is listed for this step.
(5) D-Ribulose 5-phosphate <=> D-Ribose 5-phosphate. Reaction R01056 (rpiA), as in step 3 of module M00580.

Further reactions
* D-Fructose 1,6-bisphosphate <=> D-Glyceraldehyde 3-phosphate. D-Fructose 1,6-bisphosphate <=> Glycerone phosphate + D-Glyceraldehyde 3-phosphate (R01068, EC 4.1.2.13). Catalysed by fructose 1,6-bisphosphate aldolase/phosphatase: D1868_01925; fructose-bisphosphate aldolase, class I: D1868_08650.
* D-Ribose 5-phosphate <=> 5-Phospho-alpha-D-ribose 1-diphosphate. ATP + D-Ribose 5-phosphate <=> AMP + 5-Phospho-alpha-D-ribose 1-diphosphate (R01049, EC 2.7.6.1). Catalysed by ribose-phosphate pyrophosphokinase: D1868_00240.
* D-Fructose 1,6-bisphosphate => D-Fructose 6-phosphate. D-Fructose 1,6-bisphosphate + H2O <=> D-Fructose 6-phosphate + Orthophosphate (R00762, EC 3.1.3.11). Catalysed by fructose 1,6-bisphosphate aldolase/phosphatase: D1868_01925.
* D-Glycerate => 2-Phospho-D-glycerate. D-Glycerate + ATP <=> 2-Phospho-D-glycerate + ADP (R08572, EC 2.7.1.165). Catalysed by glycerate 2-kinase: D1868_09770.
* D-Ribose <=> D-Ribose 5-phosphate. ATP + D-Ribose <=> ADP + D-Ribose 5-phosphate (R01051, EC 2.7.1.15). Catalysed by ribokinase: D1868_07995, D1868_08485.
* Deoxyribose <=> 2-Deoxy-D-ribose 5-phosphate. 2-Deoxy-D-ribose 5-phosphate + ADP <=> Deoxyribose + ATP (R02750, EC 2.7.1.15). Catalysed by ribokinase: D1868_07995, D1868_08485.
* D-Glucose => D-Glucono-1,5-lactone. D-Glucose + NADP+ <=> D-Glucono-1,5-lactone + NADPH + H+ (R07147, EC 1.1.1.359). Catalysed by aldose 1-dehydrogenase [NAD(P)+]: D1868_03195.

Modules complete in this genome
* Non-phosphorylative Entner-Doudoroff pathway, gluconate/galactonate => glycerate (M00309)
* PRPP biosynthesis, ribose-5P => PRPP (M00005)
* Semi-phosphorylative Entner-Doudoroff pathway, gluconate/galactonate => glycerate-3P (M00633)
* Pentose phosphate pathway, archaea, fructose-6P => ribose-5P (M00580)
